# Upf3a
Organism: Rattus norvegicus (translated from human by orthology)
Identifier: F7F115

Regulation collected from pathway and interaction resources:
1. Smg1 acts on Upf3a [HINT, HPRD, PhosphoPoint; PMID 16452507, 18256688, 11544179]
2. Gsk3b acts on Upf3a [HPRD, PhosphoPoint; PMID 15231747]
3. Binding partners, no direction known: Nxf1 [HINT, HPRD, SPIKE; PMID 11546873, 11546874, 16713569]; Pigt [HPRD, SPIKE; PMID 16169070]; Rbm8a [HINT, HPRD, IntAct; PMID 11546873, 11546874]; Upf1 [HINT, HPRD, SPIKE; PMID 11163187, 12417715, 17145710]; Upf2 [DIP, HINT, IntAct; PMID 19503078, 20479275, 11163187, 35640974]